EMBL GEMs Actinophytocola xinjiangensis CGMCC 4 4663: genome-scale metabolic model of Actinophytocola xinjiangensis CGMCC 4 4663
Built automatically with CarveMe from the RefSeq genome (Machado et al. 2018, PMID 30192979).

The model has 1742 reactions, 1221 metabolites and 1166 genes. Metabolites by compartment: cytosol 903, extracellular space 164, periplasm 154.
The model file names no subsystems; reactions are grouped by the subsystem or pathway that their identifiers have in BiGG, VMH, KEGG or MetaCyc, so a group may be only a fragment of its pathway.

Subsystems (reactions, genes):
- Exchange and demand reactions: 166, 0
- Cofactor and Prosthetic Group Biosynthesis: 124, 139
- Transport, Inner Membrane: 114, 85
- Alternate Carbon Metabolism: 112, 119
- Cell Envelope Biosynthesis: 109, 57
- Nucleotide Salvage Pathway: 101, 88
- Transport: 90, 91
- Glycerophospholipid metabolism: 84, 27
- Membrane Lipid Metabolism: 51, 53
- Transport, Outer Membrane Porin: 45, 1
- Arginine and proline metabolism: 39, 45
- Transport, extracellular: 28, 19
- Murein Recycling: 26, 24
- Inorganic Ion Transport and Metabolism: 26, 17
- Aromatic Compounds Degradation, Toluene Pathway: 25, 8
- Reactions with no subsystem: 24, 18
- Glycolysis / Gluconeogenesis: 23, 35
- Purine and Pyrimidine Biosynthesis: 21, 25
- Methionine Metabolism: 21, 17
- Oxidative Phosphorylation: 21, 61
- Membrane Metabolism: 20, 6
- Tyrosine, Tryptophan, and Phenylalanine Metabolism: 20, 35
- Valine, leucine, and isoleucine metabolism: 18, 26
- Fatty Acid Metabolism: 17, 9
- Aromatic Compound degradation: 16, 16
- Histidine metabolism: 16, 20
- Folate Metabolism: 15, 12
- Fatty acid synthesis: 14, 8
- Transport, Outer Membrane: 13, 1
- Threonine and Lysine Metabolism: 13, 22
- Carbohydrates and related molecules: 12, 7
- Pentose phosphate pathway: 12, 14
- Cysteine Metabolism: 11, 20
- Pyruvate metabolism: 9, 10
- Murein Biosynthesis: 9, 5
- Citric Acid Cycle: 9, 15
- Nitrogen metabolism: 9, 8
- Glycine and Serine Metabolism: 9, 17
- Aromatic Compounds Degradation, B Ketoadipate pathway: 8, 7
- Redox Metabolism: 8, 11
- Amino acids and related molecules: 8, 6
- Alanine and Aspartate Metabolism: 7, 12
- Phosphate and sulfur: 7, 1
- Glutamate metabolism: 7, 12
- 4 hydroxyphenylacetate catabolism: 6, 7
- Lipids: 6, 7
- Vitamins and Cofactor Biosynthesis: 6, 4
- Sulfur metabolism: 6, 3
- Lysine metabolism: 6, 7
- Fatty acid activation: 6, 10
- Xylan Metabolism: 6, 3
- Anaplerotic Reactions: 6, 6
- Polyprenyl Metabolism: 5, 2
- TCA cycle: 4, 6
- Amino Acid Metabolism: 4, 8
- Methylglyoxal Metabolism: 4, 10
- Other Amino Acid Metabolism: 4, 4
- Valine, leucine and isoleucine degradation: 4, 4
- Galactose metabolism: 4, 2
- Glyoxylate Metabolism: 4, 3
- Glycine, serine, alanine, and threonine metabolism: 4, 6
- Glycolysis: 3, 2
- Fatty Acid Degradation: 3, 8
- Propanoate metabolism: 3, 8
- Starch and sucrose metabolism: 3, 4
- Glycine, serine and threonine metabolism: 3, 3
- Pyrimidine metabolism: 3, 3
- Fructose and mannose metabolism: 3, 2
- Membrane bioenergetics: 3, 5
- Central Metabolism: 3, 5
- Putative Transporters: 3, 2
- Glyoxylate and dicarboxylate metabolism: 3, 4
- Mannan Metabolism: 3, 1
- Pentose and glucuronate interconversions: 3, 2
- 1 2 Propanediol Catabolism: 2, 1
- Nucleotide Metabolism: 2, 2
- Purine synthesis: 2, 1
- Glycerolipid metabolism: 2, 3
- ATP-driven transport: 2, 6
- Alanine, aspartate and glutamate metabolism: 2, 2
- Alternate Carbon and Nitrogen source, Amines and Polyamines Metabolism: 2, 1
- Butanoate metabolism: 2, 2
- Cellulose Metabolism: 2, 0
- Secondary transporters: 2, 0
- Folate biosynthesis: 2, 1
- Riboflavin metabolism: 2, 2
- Respiratory chain: 2, 2
- Glucan Metabolism: 2, 2
- Purine metabolism: 2, 2
- Tyrosine metabolism: 2, 3
- Channel-type facilitator: 2, 2
- Laminarine Metabolism: 2, 2
- Mannitol Metabolism: 2, 1
- Sugar Metabolism: 2, 2
- Energy Metabolism: 2, 2
- Biomass and maintenance functions: 2, 3
- Gluconeogenesis: 2, 3
- Cofactor Metabolism: 2, 2
- Benzoate degradation: 1, 3
- Aminosugars metabolism: 1, 1
- Transport of unknown mechanism: 1, 0
- Thiamine metabolism: 1, 1
- IMP Biosynthesis: 1, 3
- Ubiquinone Biosynthesis: 1, 1
- Starch metabolism: 1, 1
- UTP/CTP de novo Synthesis: 1, 1
- Phenylacetyl-CoA pathway: 1, 3
- Wood Ljungadhl Pathway: 1, 2
- Photosynthesis: 1, 0
- One carbon pool by folate: 1, 2
- Glycogen Metabolism: 1, 1
- Fatty acid elongation: 1, 2
- Inositol phosphate metabolism: 1, 2
- Inositol Metabolism: 1, 2
- NAD Metabolism: 1, 1
- Nicotinate and nicotinamide metabolism: 1, 1
- Other: 1, 0
- Glutathione metabolism: 1, 2
- Aromatic Acid Breakdown: 1, 1
- Phenylalanine metabolism: 1, 5
- Respiration: 1, 1
- CoA Biosynthesis: 1, 1
- Vitamin B6 metabolism: 1, 2
- Pyridoxine Metabolism: 1, 1
- Nucleotides: 1, 3
- Glycogen and sucrose metabolism: 1, 1
- Oxidoreduction of electron transfer metabolites: 1, 1
- SUCC transport: 1, 1
- Cofactor and Prosthetic Group Metabolism: 1, 3
- Tryptophan metabolism: 1, 4
- Nucleotides and nucleic acids: 1, 0

Biomass reaction Biomass reaction: 0.000215957 10-Formyltetrahydrofolate + 0.497466 L-Alanine + 0.000215957 S-Adenosyl-L-methionine + 0.286451 L-Arginine + 0.233442 L-Asparagine + 0.233442 L-Aspartate + 52.4155 ATP + 0.00504062 Calcium + 0.00504062 Chloride + 0.000557809 Coenzyme A + 9.68419e-05 Co2+ + 0.129292 CTP + 0.000686609 Cu2+ + 0.0886878 L-Cysteine + 0.0253397 DATP + 0.0261638 DCTP + 0.0261638 DGTP + 0.0253397 DTTP + 0.000215957 Flavin adenine dinucleotide oxidized + 0.00650293 Fe2+ + 0.00756142 Fe3+ + 0.254849 L-Glutamine + 0.254849 L-Glutamate + 0.59329 Glycine + 0.208303 GTP + 47.0666 H2O + 0.0917461 L-Histidine + 0.281354 L-Isoleucine + 0.189029 Potassium + 0.436303 L-Leucine + 0.332324 L-Lysine + 0.148832 L-Methionine + 0.00840103 Magnesium + 0.000215957 5,10-Methylenetetrahydrofolate + 0.000669178 Mn2+ + 9.68419e-05 Menaquinol 8 + 0.00177318 Nicotinamide adenine dinucleotide + 0.000432883 Nicotinamide adenine dinucleotide phosphate + 0.179414 L-Phenylalanine + 0.214074 L-Proline + 0.000215957 Pyridoxal 5'-phosphate + 0.000215957 Riboflavin + 0.208977 L-Serine + 0.004201 Sulfate + 0.000215957 5,6,7,8-Tetrahydrofolate + 0.000215957 Thiamine diphosphate + 0.245675 L-Threonine + 0.0550478 L-Tryptophan + 0.133541 L-Tyrosine + 0.0968419 Undecaprenyl-diphospho-N-acetylmuramoyl-(N-acetylglucosamine)-L-ala-D-glu-meso-2,6-diaminopimeloyl-D-ala-D-ala + 0.139553 UTP + 0.409798 L-Valine + 0.000330231 Zinc => 52.2462 ADP + 52.2462 H+ + 52.242 Phosphate + 0.749462 Diphosphate